Organism: Tumebacillus algifaecis. Proteins placed by automatic annotation (unreviewed entries).

Sub-pathway: D-ribose 5-phosphate from D-ribulose 5-phosphate (non-oxidative stage)
Step 1 of 1: ribose-5-phosphate isomerase (EC 5.3.1.6). Genes: rpiA (CIG75_00850, A0A223CWT6)
  aldehydo-D-ribose 5-phosphate = D-ribulose 5-phosphate [RHEA:14657]

Sub-pathway: D-glyceraldehyde 3-phosphate and beta-D-fructose 6-phosphate from D-ribose 5-phosphate and D-xylulose 5-phosphate (non-oxidative stage)
Step 2 of 3: transaldolase (EC 2.2.1.2). Genes: fsa (CIG75_01740, A0A223CWV6)
  D-sedoheptulose 7-phosphate + D-glyceraldehyde 3-phosphate = D-erythrose 4-phosphate + beta-D-fructose 6-phosphate [RHEA:17053]

Pathway: pentose phosphate pathway (carbohydrate degradation) in Tumebacillus algifaecis.
